A KEGG organism pathway
Organism: Pseudomonas inefficax (Prokaryotes > Bacteria > other Gammaproteobacteria > Pseudomonas)
The steps and any description are KEGG's general ones. This genome's genes are matched to them by orthology.
Only part of this genome's gene assignments is listed here.

Reaction sequence 1 (genes listed for only part of it)
Step 1: Acetyl-CoA => Pyruvate. Reaction R01196 or R10866.
Step 2: Pyruvate => Phosphoenolpyruvate. ATP + Pyruvate + H2O <=> AMP + Phosphoenolpyruvate + Orthophosphate (R00199, EC 2.7.9.2). Catalysed by pyruvate, water dikinase: ppsA (RIN61_19560).
Step 3: Phosphoenolpyruvate => Oxaloacetate. Orthophosphate + Oxaloacetate <=> H2O + Phosphoenolpyruvate + CO2 (R00345, EC 4.1.1.31). Catalysed by phosphoenolpyruvate carboxylase: ppc (RIN61_17310).
- Alternative to steps 2-3: Pyruvate => Oxaloacetate. ATP + Pyruvate + HCO3- <=> ADP + Orthophosphate + Oxaloacetate (R00344, EC 6.4.1.1). Catalysed by pyruvate carboxylase subunit B: oadA (RIN61_11595).
Step 4: Oxaloacetate => (S)-Malate. Reaction R00342.
Step 5: (S)-Malate <=> Fumarate. (S)-Malate <=> Fumarate + H2O (R01082, EC 4.2.1.2). Catalysed by fumarate hydratase, class I: RIN61_06555.
Step 6: Fumarate <=> Succinate. Quinone + Succinate <=> Hydroquinone + Fumarate (R02164, EC 1.3.5.1). Catalysed by succinate dehydrogenase flavoprotein subunit: sdhA (RIN61_03050); succinate dehydrogenase iron-sulfur subunit: RIN61_03045; succinate dehydrogenase cytochrome b subunit: sdhC (RIN61_03060); succinate dehydrogenase membrane anchor subunit: sdhD (RIN61_03055).
Step 7: Succinate => Succinyl-CoA. ATP + Succinate + CoA <=> ADP + Orthophosphate + Succinyl-CoA (R00405, EC 6.2.1.5). Catalysed by succinyl-CoA synthetase alpha subunit: sucD (RIN61_03020); succinyl-CoA synthetase beta subunit: sucC (RIN61_03025).
Step 8: Succinyl-CoA => 2-Oxoglutarate. Reaction R01197.
Step 9: 2-Oxoglutarate => Isocitrate. Isocitrate + NADP+ <=> 2-Oxoglutarate + CO2 + NADPH + H+ (R00267, EC 1.1.1.42). Catalysed by isocitrate dehydrogenase: RIN61_02145.
Step 10: Isocitrate => cis-Aconitate. Isocitrate <=> cis-Aconitate + H2O (R01900, EC 4.2.1.3). Catalysed by aconitate hydratase 2 / 2-methylisocitrate dehydratase: acnB (RIN61_20955); aconitate hydratase A / 2-methylisocitrate dehydratase: acnA (RIN61_19720).
Step 11: cis-Aconitate => Citrate. Citrate <=> cis-Aconitate + H2O (R01325, EC 4.2.1.3). Catalysed by aconitate hydratase 2 / 2-methylisocitrate dehydratase: acnB; aconitate hydratase A / 2-methylisocitrate dehydratase: acnA.
Step 12: Citrate => (3S)-Citryl-CoA. Reaction R01322.
Step 13: (3S)-Citryl-CoA => Oxaloacetate + Acetyl-CoA. Reaction R00354.

Further reactions
- Acetyl-CoA => Malonyl-CoA. ATP + Acetyl-CoA + HCO3- <=> ADP + Orthophosphate + Malonyl-CoA (R00742, EC 6.4.1.2). Catalysed by acetyl-CoA carboxylase, biotin carboxylase subunit: accC (RIN61_14700); acetyl-CoA carboxylase carboxyl transferase subunit alpha: accA (RIN61_17560); acetyl-CoA carboxylase carboxyl transferase subunit beta: accD (RIN61_19295); acetyl-CoA carboxylase biotin carboxyl carrier protein: accB (RIN61_14705).
- Acetoacetyl-CoA => Acetyl-CoA. 2 Acetyl-CoA <=> CoA + Acetoacetyl-CoA (R00238, EC 2.3.1.9). Catalysed by acetyl-CoA C-acetyltransferase: RIN61_01330, RIN61_07435, RIN61_14825, RIN61_20465.
- 10-Formyltetrahydrofolate => 5,10-Methenyltetrahydrofolate. 5,10-Methenyltetrahydrofolate + H2O <=> 10-Formyltetrahydrofolate + H+ (R01655, EC 3.5.4.9). Catalysed by methylenetetrahydrofolate dehydrogenase (NADP+) / methenyltetrahydrofolate cyclohydrolase: folD (RIN61_20730).
- 5,10-Methenyltetrahydrofolate => 5,10-Methylenetetrahydrofolate. 5,10-Methylenetetrahydrofolate + NADP+ <=> 5,10-Methenyltetrahydrofolate + NADPH (R01220, EC 1.5.1.5). Catalysed by methylenetetrahydrofolate dehydrogenase (NADP+) / methenyltetrahydrofolate cyclohydrolase: folD.
- Acetyl-CoA <=> Acetyl phosphate. Acetyl-CoA + Orthophosphate <=> CoA + Acetyl phosphate (R00230, EC 2.3.1.8). Catalysed by phosphate acetyltransferase: pta (RIN61_15850).
- Acetate => Acetyl-CoA. ATP + Acetate + CoA <=> AMP + Diphosphate + Acetyl-CoA (R00235, EC 6.2.1.1). Catalysed by acetyl-CoA synthetase: acs (RIN61_04155), acs (RIN61_07845), RIN61_20455.

The pathway described above: Carbon fixation pathways in prokaryotes - Pseudomonas inefficax
KEGG pathway pix00720
Class: Metabolism > Energy metabolism
